Organism: Tarenaya hassleriana
Source: SpiderflowerCyc enzyme list, placed on PMN pathways by enzyme name (computationally predicted pathway/genome database)

Reaction steps:
1. α-D-glucose 6-phosphate <=> β-D-glucose 6-phosphate (EC 5.1.3.15; spontaneous)
   enzyme: D-glucose 6-phosphate 1-epimerase, encoded by LOC104813034, LOC104817333, LOC104817785, LOC104821086, LOC104821286, LOC104825047, LOC104806430
2. UDP-α-D-glucose + diphosphate <=> α-D-glucopyranose 1-phosphate + UTP + H+ (EC 2.7.7.64, 2.7.7.9)
   no enzyme is linked to this step in the database
3. β-D-fructofuranose 6-phosphate <=> α-D-glucose 6-phosphate (EC 5.3.1.9)
   enzyme: glucose-6-phosphate isomerase, encoded by LOC104798643, LOC104800044, LOC104806836
4. D-glucopyranose 6-phosphate <=> α-D-glucopyranose 1-phosphate (EC 5.4.2.2)
   enzyme: phosphoglucomutase, encoded by LOC104811497, LOC104822997, LOC104799379, LOC104809154, LOC104822168
5. H+ + α-D-glucopyranose 1-phosphate + ATP => ADP-α-D-glucose + diphosphate (EC 2.7.7.27)
   enzyme: glucose-1-phosphate adenylyltransferase, encoded by LOC104814141, LOC104822303, LOC104800939, LOC104825923, LOC104807741, LOC104808827
6. ADP-α-D-glucose + a (1→4)-α-D-glucan => ADP + a (1→4)-α-D-glucan (EC 2.4.1.21)
   enzyme: glycogen synthase, encoded by LOC104812845, LOC104814933, LOC104822355, LOC104798691, LOC104809504
7. a (1→4)-α-D-glucan => a (1,6)-α-D-glucosyl-(1,4)-α-glucan (EC 2.4.1.18)
   enzyme: 1,4-alpha-glucan branching enzyme, encoded by LOC104814503, LOC104816366, LOC104817860, LOC104825424, LOC104826928
8. n (1,6)-α-D-glucosyl-(1,4)-α-glucan + n H2O => n maltooligosaccharide + n (1,6)-α-D-glucosyl-(1,4)-α-glucan (EC 3.2.1.68)
   enzyme: Isoamylase, encoded by LOC104816575, LOC104801221, LOC104826981
9. n (1,6)-α-D-glucosyl-(1,4)-α-glucan => n amylopectin (location: chloroplast stroma)
   no enzyme is linked to this step in the database
10. ADP-α-D-glucose + n (1→4)-α-D-glucan => ADP + n α-amylose (EC 2.4.1.242)
   no enzyme is linked to this step in the database
   follows step 6
11. n α-amylose => n amylopectin (EC 2.4.1.18)
   no enzyme is linked to this step in the database
12. n amylopectin + α-amylose => n starch
   no enzyme is linked to this step in the database
   follows step 10, 9
13. sucrose + H2O => β-D-fructofuranose + D-glucopyranose (EC 3.2.1.26, 3.2.1.48)
   no enzyme is linked to this step in the database
14. D-glucopyranose + ATP => D-glucopyranose 6-phosphate + ADP + H+ (EC 2.7.1.1, 2.7.1.2)
   enzyme: hexokinase, encoded by LOC104811184, LOC104814575, LOC104817817, LOC104819957, LOC104824121, LOC104804004, LOC104804544
15. β-D-fructofuranose + ATP => H+ + β-D-fructofuranose 6-phosphate + ADP (EC 2.7.1.4)
   enzyme: fructokinase, encoded by LOC104811184, LOC104814575, LOC104822007, LOC104798731, LOC104800894, LOC104826198, LOC104826252, LOC104803759, LOC104804004, LOC104804544, LOC104805607, LOC104806478, LOC104805707
   follows step 13

Genes (50): LOC104813034, LOC104817333, LOC104817785, LOC104821086, LOC104821286, LOC104825047, LOC104806430, LOC104798643, LOC104800044, LOC104806836, LOC104811497, LOC104822997, LOC104799379, LOC104809154, LOC104822168, LOC104814141, LOC104822303, LOC104800939, LOC104825923, LOC104807741, LOC104808827, LOC104812845, LOC104814933, LOC104822355, LOC104798691, LOC104809504, LOC104814503, LOC104816366, LOC104817860, LOC104825424, LOC104826928, LOC104816575, LOC104801221, LOC104826981, LOC104811184, LOC104814575, LOC104817817, LOC104819957, LOC104824121, LOC104804004, LOC104804544, LOC104822007, LOC104798731, LOC104800894, LOC104826198, LOC104826252, LOC104803759, LOC104805607, LOC104806478, LOC104805707

This is the pathway superpathway of sucrose and starch metabolism I (non-photosynthetic tissue)

Identifier: PWYQT-4466
Sub-pathways: starch biosynthesis; sucrose degradation III (sucrose invertase)
Evidence in the reference record: computational
